CTP biosynthesis via salvage pathway in Balaenoptera acutorostrata

Class: Pyrimidine metabolism. Proteins placed by automatic annotation (unreviewed entries).

Sub-pathway: CTP from cytidine
Step 1 of 3: uridine/cytidine kinase (EC 2.7.1.48). Genes: UCK1 (A0A384B4R5)
  uridine + ATP = UMP + ADP + H(+) [RHEA:16825]
  cytidine + ATP = CMP + ADP + H(+) [RHEA:24674]
Step 1 of 3: uridine/cytidine kinase (EC 2.7.1.48). Genes: UCK2 (A0A452C9S7)
  cytidine + ATP = CMP + ADP + H(+) [RHEA:24674]
  uridine + ATP = UMP + ADP + H(+) [RHEA:16825]
